Lipoate biosynthesis in Salinarchaeum Harcht-Bsk1

Genome GCF_000403645.1 (Euryarchaeota); 2 of 3 orthologous groups present.

- LipA, Lipoate synthase (COG0320; EC 2.8.1.8): L593_RS09390 (WP_020446725.1, 328 aa)
  [[Fe-S] cluster scaffold protein carrying a second [4Fe-4S](2+) cluster] + N(6)-octanoyl-L-lysyl-[protein] + 2 oxidized [2Fe-2S]-[ferredoxin] + 2 S-adenosyl-L-methionine + 4 H(+) = [[Fe-S] cluster scaffold protein] + N(6)-[(R)-dihydrolipoyl]-L-lysyl-[protein] + 4 Fe(3+) + 2 hydrogen sulfide + 2 5'-deoxyadenosine + 2 L-methionine + 2 reduced [2Fe-2S]-[ferredoxin]
- LplA, Lipoate-protein ligase A (COG0095; EC 6.3.1.20): L593_RS01625 (WP_020445173.1, 287 aa), L593_RS02710 (WP_020445386.1, 227 aa)
  L-lysyl-[lipoyl-carrier protein] + (R)-lipoate + ATP = N(6)-[(R)-lipoyl]-L-lysyl-[lipoyl-carrier protein] + AMP + diphosphate + H(+)
Not found in this genome: LipB (COG0321)
